One subsystem of 2714353.3 (emmamglass/ProbioticsAndWomensHealth), a genome-scale metabolic model of Vescimonas fastidiosa: 8 reactions and 16 genes.
The model file names no subsystems; reactions are grouped by the subsystem or pathway that their identifiers have in BiGG, VMH, KEGG or MetaCyc, so a group may be only a fragment of its pathway.
Identifiers like ova:OBV_16230 are KEGG genes, often of other species, which seem to stand in for this genome's matching genes.

1. 3-Hydroxyadipyl-Coa Dehydrogenase, EC 1.1.1.157, 1.1.1.35
   (3S)-3-Hydroxyadipyl-CoA + NAD ⇌ 3-Oxoadipyl-CoA + NADH + H+  (cytosol)
   Genes: ova:OBV_16230

2. Phenylalanine Transaminase, EC 2.6.1.1, 2.6.1.5, 2.6.1.57
   L-Glutamate + Phenylpyruvate ⇌ 2-Oxoglutarate + L-Phenylalanine  (cytosol)
   Genes: ndp:E2C04_01580 or ova:OBV_25710 or mdv:C5Q96_04700 or tna:CTN_1319 or tar:TALC_00175 or mdv:C5Q96_00430

3. Phenylpropanoate:NAD+ delta2-oxidoreductase, EC 1.3.1.31
   (E)-Cinnamate + NADH + H+ ⇌ Phenylpropanoate + NAD  (cytosol)
   Genes: mta:Moth_2056

4. 2-phenylacetamide amidohydrolase, EC 3.5.1.4
   2-Phenylacetamide + H2O + H+ ⇌ NH3 + PACT  (cytosol)
   Genes: lagg:B0E33_10030

5. Phenylacetate-Coa Ligase, EC 6.2.1.30
   PACT + ATP + CoA → PPi + AMP + 2 H+ + Phenylacetyl-CoA  (cytosol)
   Genes: dwd:DSCW_47150 or dalk:DSCA_28400 or dba:Dbac_1405 or dov:DSCO28_35770

6. R09840, EC 3.1.2.-
   Phenylacetyl-CoA + H2O → 2-phenylacetate + CoA + H+  (cytosol)
   Genes: erb:A4V01_18175 or obj:EIO64_00535

7. 2-hydroxy-6-ketononotrienedioate hydrolase, EC 3.7.1.-, 3.7.1.14
   2-Hydroxy-6-ketononatrienedioate + H2O → Oxopent-4-enoate + H+ + Fumarate  (cytosol)
   Genes: bar:GBAA_3343

8. 2-Hydroxy-6-Oxonona-2,4-Diene-1,9-Dioate Succinylhydrolase, EC 3.7.1.-, 3.7.1.14
   2-Hydroxy-6-oxonona-2,4-diene-1,9-dioate + H2O → Succinate + H+ + Oxopent-4-enoate  (cytosol)
   Genes: bar:GBAA_3343

Genes: ova:OBV_16230, ndp:E2C04_01580, ova:OBV_25710, mdv:C5Q96_04700, tna:CTN_1319, tar:TALC_00175, mdv:C5Q96_00430, erb:A4V01_18175, obj:EIO64_00535, mta:Moth_2056, dwd:DSCW_47150, dalk:DSCA_28400, dba:Dbac_1405, dov:DSCO28_35770, lagg:B0E33_10030, bar:GBAA_3343

Subsystem: Phenylalanine metabolism